Zpz_sc02943.1.g00100.1.am.mk targets (part 4 of 6)
Zoysia pacifica, PlantRegMap

Genes with the motif in their promoter, continued:
Zpz_sc02474.1.g00030.1.am.mk, Zpz_sc01313.1.g00070.1.am.mk, Zpz_sc00524.1.g00220.1.am.mk, Zpz_sc01475.1.g00020.1.am.mk, Zpz_sc05410.1.g00020.1.am.mk, Zpz_sc01089.1.g00190.1.sm.mk, Zpz_sc01046.1.g00050.1.am.mk, Zpz_sc02178.1.g00030.1.sm.mk, Zpz_sc00055.1.g00150.1.sm.mkhc, Zpz_sc00050.1.g00330.1.am.mk, Zpz_sc02807.1.g00040.1.sm.mkhc, Zpz_sc05008.1.g00020.1.sm.mk, Zpz_sc03067.1.g00040.1.am.mk, Zpz_sc01548.1.g00090.1.am.mk, Zpz_sc01705.1.g00040.1.am.mk, Zpz_sc04143.1.g00010.1.sm.mk, Zpz_sc02508.1.g00040.1.sm.mk, Zpz_sc00181.1.g00130.1.am.mk, Zpz_sc00454.1.g00010.1.am.mk, Zpz_sc06480.1.g00010.1.am.mk, Zpz_sc00020.1.g00300.1.sm.mkhc, Zpz_sc00091.1.g00770.1.sm.mk, Zpz_sc00443.1.g00040.1.am.mkhc, Zpz_sc00950.1.g00240.1.sm.mk, Zpz_sc01951.1.g00070.1.es.mkhc,
Zpz_sc03714.1.g00050.1.am.mk, Zpz_sc01028.1.g00070.1.am.mk, Zpz_sc00081.1.g00060.1.am.mk, Zpz_sc00299.1.g00010.1.sm.mk, Zpz_sc00023.1.g00010.1.am.mk, Zpz_sc00535.1.g00220.1.am.mk, Zpz_sc00489.1.g00010.1.am.mk, Zpz_sc02635.1.g00020.1.sm.mk, Zpz_sc00142.1.g00710.1.sm.mk, Zpz_sc00033.1.g00820.1.am.mk, Zpz_sc02941.1.g00070.1.sm.mkhc, Zpz_sc00121.1.g00580.1.sm.mkhc, Zpz_sc00660.1.g00200.1.am.mk, Zpz_sc00213.1.g00310.1.sm.mk, Zpz_sc01276.1.g00040.1.sm.mkhc, Zpz_sc06683.1.g00020.1.sm.mk, Zpz_sc01642.1.g00020.1.am.mk, Zpz_sc03702.1.g00040.1.sm.mkhc, Zpz_sc00001.1.g00800.1.sm.mk, Zpz_sc00322.1.g00390.1.sm.mkhc, Zpz_sc00372.1.g00230.1.am.mk, Zpz_sc00107.1.g00440.1.sm.mkhc, Zpz_sc00359.1.g00200.1.sm.mk, Zpz_sc01679.1.g00090.1.es.mkhc, Zpz_sc02860.1.g00090.1.am.mk,
Zpz_sc00999.1.g00140.1.am.mk, Zpz_sc01058.1.g00050.1.am.mk, Zpz_sc03485.1.g00030.1.am.mk, Zpz_sc00703.1.g00190.1.am.mk, Zpz_sc02413.1.g00060.1.sm.mkhc, Zpz_sc02503.1.g00040.1.sm.mk, Zpz_sc00021.1.g00590.1.am.mk, Zpz_sc00161.1.g00010.1.sm.mk, Zpz_sc00001.1.g00790.1.am.mkhc, Zpz_sc00115.1.g00020.1.am.mk, Zpz_sc03806.1.g00020.1.am.mk, Zpz_sc00074.1.g00650.1.am.mk, Zpz_sc01108.1.g00190.1.am.mk, Zpz_sc00024.1.g00620.1.sm.mkhc, Zpz_sc01977.1.g00060.1.sm.mkhc, Zpz_sc00360.1.g00060.1.am.mkhc, Zpz_sc00361.1.g00280.1.am.mk, Zpz_sc07288.1.g00010.1.sm.mk, Zpz_sc01088.1.g00130.1.sm.mkhc, Zpz_sc01588.1.g00080.1.am.mk, Zpz_sc00598.1.g00190.1.am.mk, Zpz_sc00188.1.g00480.1.am.mk, Zpz_sc00073.1.g00190.1.am.mk, Zpz_sc00652.1.g00090.1.am.mk, Zpz_sc02723.1.g00040.1.am.mk,
Zpz_sc00004.1.g00450.1.am.mk, Zpz_sc00242.1.g00500.1.am.mk, Zpz_sc00282.1.g00360.1.sm.mkhc, Zpz_sc01033.1.g00050.1.sm.mk, Zpz_sc00361.1.g00120.1.sm.mkhc, Zpz_sc02410.1.g00130.1.am.mkhc, Zpz_sc01145.1.g00110.1.am.mk, Zpz_sc00011.1.g00920.1.am.mk, Zpz_sc01771.1.g00060.1.am.mk, Zpz_sc00048.1.g00580.1.am.mkhc, Zpz_sc00468.1.g00250.1.am.mk, Zpz_sc02446.1.g00170.1.am.mk, Zpz_sc00004.1.g00420.1.sm.mk, Zpz_sc02231.1.g00130.1.sm.mk, Zpz_sc00738.1.g00070.1.am.mkhc, Zpz_sc04639.1.g00070.1.am.mkhc, Zpz_sc00532.1.g00150.1.sm.mkhc, Zpz_sc00062.1.g00640.1.am.mk, Zpz_sc00104.1.g00090.1.am.mk, Zpz_sc00333.1.g00130.1.am.mk, Zpz_sc00287.1.g00150.1.sm.mk, Zpz_sc01128.1.g00120.1.sm.mk, Zpz_sc01208.1.g00020.1.am.mk, Zpz_sc02756.1.g00040.1.sm.mkhc, Zpz_sc00476.1.g00330.1.sm.mkhc,
Zpz_sc00711.1.g00030.1.am.mk, Zpz_sc00110.1.g00280.1.am.mkhc, Zpz_sc00289.1.g00300.1.am.mk, Zpz_sc00131.1.g00120.1.am.mk, Zpz_sc00483.1.g00140.1.sm.mk, Zpz_sc00800.1.g00250.1.sm.mkhc, Zpz_sc00161.1.g00040.1.sm.mkhc, Zpz_sc04090.1.g00030.1.am.mk, Zpz_sc03089.1.g00050.1.sm.mkhc, Zpz_sc03096.1.g00010.1.am.mk, Zpz_sc01912.1.g00070.1.sm.mkhc, Zpz_sc00481.1.g00140.1.am.mkhc, Zpz_sc01581.1.g00240.1.am.mk, Zpz_sc00084.1.g00090.1.sm.mk, Zpz_sc01638.1.g00040.1.sm.mkhc, Zpz_sc00174.1.g00600.1.sm.mk, Zpz_sc00773.1.g00060.1.am.mk, Zpz_sc01510.1.g00080.1.am.mk, Zpz_sc01842.1.g00040.1.sm.mkhc, Zpz_sc02864.1.g00070.1.sm.mkhc, Zpz_sc00123.1.g00270.1.am.mk, Zpz_sc01191.1.g00050.1.am.mk, Zpz_sc00124.1.g00620.1.am.mkhc, Zpz_sc03534.1.g00100.1.sm.mk, Zpz_sc00966.1.g00280.1.sm.mkhc,
Zpz_sc03243.1.g00050.1.am.mk, Zpz_sc00554.1.g00310.1.sm.mkhc, Zpz_sc03070.1.g00010.1.sm.mk, Zpz_sc01120.1.g00080.1.am.mk, Zpz_sc00721.1.g00080.1.am.mk, Zpz_sc03578.1.g00010.1.am.mk, Zpz_sc00983.1.g00020.1.sm.mk, Zpz_sc00145.1.g00450.1.am.mkhc, Zpz_sc00014.1.g00640.1.sm.mkhc, Zpz_sc02220.1.g00040.1.am.mkhc, Zpz_sc00452.1.g00180.1.sm.mkhc, Zpz_sc01064.1.g00060.1.sm.mk, Zpz_sc01729.1.g00010.1.am.mk, Zpz_sc00637.1.g00120.1.sm.mk, Zpz_sc00050.1.g00920.1.am.mk, Zpz_sc01255.1.g00010.1.am.mk, Zpz_sc02102.1.g00120.1.am.mk, Zpz_sc00368.1.g00240.1.sm.mkhc, Zpz_sc00223.1.g00060.1.am.mk, Zpz_sc02850.1.g00050.1.am.mk, Zpz_sc00006.1.g00350.1.am.mk, Zpz_sc00097.1.g00360.1.am.mkhc, Zpz_sc00084.1.g00100.1.am.mk, Zpz_sc05250.1.g00010.1.am.mk, Zpz_sc01630.1.g00170.1.am.mk,
Zpz_sc00220.1.g00130.1.am.mk, Zpz_sc00238.1.g00250.1.am.mk, Zpz_sc00058.1.g00020.1.am.mk, Zpz_sc01170.1.g00110.1.sm.mkhc, Zpz_sc00439.1.g00090.1.am.mk, Zpz_sc00309.1.g00030.1.sm.mkhc, Zpz_sc00677.1.g00030.1.am.mk, Zpz_sc02373.1.g00040.1.sm.mk, Zpz_sc01037.1.g00040.1.am.mk, Zpz_sc03286.1.g00030.1.am.mk, Zpz_sc00841.1.g00170.1.sm.mkhc, Zpz_sc03372.1.g00020.1.am.mk, Zpz_sc02987.1.g00010.1.sm.mk, Zpz_sc00329.1.g00140.1.am.mk, Zpz_sc00005.1.g00300.1.am.mk, Zpz_sc00278.1.g00210.1.sm.mk, Zpz_sc00063.1.g00240.1.sm.mk, Zpz_sc00824.1.g00050.1.am.mk, Zpz_sc01187.1.g00130.1.am.mk, Zpz_sc00188.1.g00190.1.sm.mk, Zpz_sc00579.1.g00170.1.am.mk, Zpz_sc04278.1.g00050.1.sm.mk, Zpz_sc04021.1.g00040.1.am.mk, Zpz_sc03580.1.g00040.1.sm.mk, Zpz_sc02246.1.g00050.1.am.mk,
Zpz_sc00012.1.g00880.1.am.mk, Zpz_sc04693.1.g00030.1.am.mk, Zpz_sc01084.1.g00130.1.am.mkhc, Zpz_sc00092.1.g00420.1.am.mk, Zpz_sc02440.1.g00080.1.sm.mk, Zpz_sc00828.1.g00070.1.am.mk, Zpz_sc02170.1.g00030.1.sm.mk, Zpz_sc00018.1.g00410.1.am.mk, Zpz_sc00013.1.g00530.1.am.mk, Zpz_sc00064.1.g00520.1.sm.mk, Zpz_sc03758.1.g00040.1.am.mk, Zpz_sc01198.1.g00030.1.sm.mk, Zpz_sc01793.1.g00040.1.am.mk, Zpz_sc00003.1.g01490.1.sm.mk, Zpz_sc01531.1.g00020.1.sm.mkhc, Zpz_sc00687.1.g00230.1.am.mkhc, Zpz_sc00088.1.g00080.1.sm.mkhc, Zpz_sc00648.1.g00160.1.am.mk, Zpz_sc04011.1.g00010.1.am.mk, Zpz_sc03852.1.g00060.1.am.mk, Zpz_sc01185.1.g00130.1.am.mk, Zpz_sc00606.1.g00090.1.am.mk, Zpz_sc00016.1.g00440.1.sm.mkhc, Zpz_sc01901.1.g00080.1.am.mk, Zpz_sc03380.1.g00070.1.sm.mk,
Zpz_sc02221.1.g00020.1.am.mk, Zpz_sc00131.1.g00070.1.sm.mk, Zpz_sc00798.1.g00060.1.sm.mk, Zpz_sc00378.1.g00030.1.am.mkhc, Zpz_sc04179.1.g00010.1.am.mk, Zpz_sc05017.1.g00010.1.am.mk, Zpz_sc00916.1.g00260.1.am.mkhc, Zpz_sc00694.1.g00080.1.sm.mk, Zpz_sc02232.1.g00020.1.sm.mkhc, Zpz_sc01928.1.g00060.1.sm.mk, Zpz_sc00194.1.g00400.1.sm.mk, Zpz_sc04279.1.g00010.1.am.mk, Zpz_sc00797.1.g00070.1.es.mkhc, Zpz_sc00029.1.g00170.1.am.mkhc, Zpz_sc01523.1.g00010.1.am.mk, Zpz_sc01620.1.g00010.1.sm.mkhc, Zpz_sc01841.1.g00090.1.am.mk, Zpz_sc00336.1.g00270.1.sm.mk, Zpz_sc00547.1.g00150.1.am.mkhc, Zpz_sc02326.1.g00010.1.am.mk, Zpz_sc01466.1.g00130.1.am.mk, Zpz_sc01165.1.g00100.1.am.mk, Zpz_sc00378.1.g00090.1.sm.mk, Zpz_sc00010.1.g00020.1.am.mkhc, Zpz_sc00088.1.g00020.1.sm.mk,
Zpz_sc01312.1.g00020.1.am.mk, Zpz_sc01450.1.g00030.1.am.mk, Zpz_sc01230.1.g00140.1.am.mk, Zpz_sc00744.1.g00040.1.am.mk, Zpz_sc00822.1.g00070.1.am.mk, Zpz_sc00292.1.g00130.1.sm.mk, Zpz_sc01625.1.g00060.1.am.mk, Zpz_sc02133.1.g00040.1.sm.mk, Zpz_sc00283.1.g00160.1.sm.mk, Zpz_sc03809.1.g00040.1.sm.mkhc, Zpz_sc00510.1.g00120.1.sm.mkhc, Zpz_sc01559.1.g00190.1.sm.mkhc, Zpz_sc01196.1.g00020.1.am.mk, Zpz_sc00495.1.g00250.1.am.mk, Zpz_sc01201.1.g00140.1.sm.mk, Zpz_sc00937.1.g00080.1.am.mk, Zpz_sc01099.1.g00030.1.am.mk, Zpz_sc02063.1.g00030.1.am.mkhc, Zpz_sc03807.1.g00040.1.am.mk, Zpz_sc01019.1.g00150.1.sm.mkhc, Zpz_sc04363.1.g00020.1.sm.mkhc, Zpz_sc01352.1.g00270.1.sm.mkhc, Zpz_sc01334.1.g00030.1.am.mk, Zpz_sc01145.1.g00230.1.sm.mkhc, Zpz_sc00220.1.g00260.1.sm.mk,
Zpz_sc02761.1.g00060.1.am.mkhc, Zpz_sc00426.1.g00170.1.sm.mkhc, Zpz_sc01671.1.g00070.1.am.mkhc, Zpz_sc00474.1.g00030.1.sm.mk, Zpz_sc04184.1.g00010.1.es.mkhc, Zpz_sc02362.1.g00080.1.sm.mkhc, Zpz_sc00543.1.g00060.1.sm.mkhc, Zpz_sc00020.1.g00080.1.am.mk, Zpz_sc00694.1.g00060.1.am.mk, Zpz_sc01296.1.g00080.1.am.mkhc, Zpz_sc02044.1.g00080.1.am.mk, Zpz_sc05567.1.g00010.1.am.mk, Zpz_sc00628.1.g00330.1.sm.mk, Zpz_sc02166.1.g00090.1.am.mk, Zpz_sc03278.1.g00060.1.sm.mk, Zpz_sc03308.1.g00010.1.am.mk, Zpz_sc00103.1.g00050.1.sm.mkhc, Zpz_sc00125.1.g00230.1.sm.mkhc, Zpz_sc02243.1.g00060.1.sm.mkhc, Zpz_sc03662.1.g00020.1.sm.mk, Zpz_sc03559.1.g00010.1.sm.mk, Zpz_sc00802.1.g00040.1.am.mk, Zpz_sc01342.1.g00010.1.am.mk, Zpz_sc00627.1.g00440.1.sm.mk, Zpz_sc05806.1.g00020.1.am.mk,
Zpz_sc00911.1.g00230.1.am.mk, Zpz_sc00426.1.g00130.1.sm.mk, Zpz_sc00605.1.g00060.1.am.mk, Zpz_sc01846.1.g00010.1.es.mkhc, Zpz_sc00084.1.g00340.1.sm.mkhc, Zpz_sc00579.1.g00070.1.am.mk, Zpz_sc01224.1.g00070.1.am.mk, Zpz_sc00259.1.g00390.1.sm.mkhc, Zpz_sc00829.1.g00090.1.sm.mkhc, Zpz_sc00130.1.g00090.1.am.mkhc, Zpz_sc00038.1.g00100.1.am.mk, Zpz_sc00632.1.g00140.1.am.mk, Zpz_sc00165.1.g00330.1.am.mk, Zpz_sc00018.1.g00300.1.am.mk, Zpz_sc03992.1.g00020.1.am.mkhc, Zpz_sc00531.1.g00170.1.sm.mkhc, Zpz_sc01955.1.g00040.1.sm.mk, Zpz_sc00174.1.g00400.1.sm.mkhc, Zpz_sc01620.1.g00030.1.am.mk, Zpz_sc01003.1.g00220.1.sm.mkhc, Zpz_sc01371.1.g00070.1.sm.mk, Zpz_sc01464.1.g00080.1.am.mk, Zpz_sc00345.1.g00020.1.sm.mk, Zpz_sc04129.1.g00020.1.am.mkhc, Zpz_sc00110.1.g00080.1.am.mkhc,
Zpz_sc00235.1.g00430.1.sm.mk, Zpz_sc00309.1.g00320.1.sm.mk, Zpz_sc00239.1.g00410.1.am.mk, Zpz_sc00563.1.g00170.1.am.mk, Zpz_sc00289.1.g00190.1.sm.mkhc, Zpz_sc00161.1.g00360.1.sm.mkhc, Zpz_sc01878.1.g00030.1.am.mk, Zpz_sc00004.1.g00400.1.sm.mkhc, Zpz_sc02785.1.g00030.1.am.mk, Zpz_sc00745.1.g00150.1.am.mk, Zpz_sc00027.1.g01030.1.sm.mk, Zpz_sc01624.1.g00120.1.am.mk, Zpz_sc01006.1.g00040.1.sm.mk, Zpz_sc01188.1.g00180.1.am.mk, Zpz_sc00187.1.g00150.1.sm.mkhc, Zpz_sc00485.1.g00180.1.sm.mk, Zpz_sc02272.1.g00060.1.sm.mk, Zpz_sc05001.1.g00030.1.am.mk, Zpz_sc00264.1.g00150.1.sm.mkhc, Zpz_sc00092.1.g00430.1.sm.mk, Zpz_sc00124.1.g00090.1.am.mk, Zpz_sc00629.1.g00200.1.sm.mk, Zpz_sc01151.1.g00040.1.am.mk, Zpz_sc02577.1.g00010.1.sm.mk, Zpz_sc01452.1.g00040.1.am.mk,
Zpz_sc03286.1.g00080.1.sm.mk, Zpz_sc01560.1.g00100.1.am.mk, Zpz_sc01548.1.g00040.1.am.mk, Zpz_sc03136.1.g00120.1.sm.mk, Zpz_sc01170.1.g00180.1.am.mk, Zpz_sc00003.1.g01080.1.sm.mkhc, Zpz_sc00544.1.g00030.1.am.mk, Zpz_sc02990.1.g00020.1.am.mk, Zpz_sc00033.1.g00210.1.am.mk, Zpz_sc02297.1.g00030.1.sm.mk, Zpz_sc00838.1.g00040.1.am.mk, Zpz_sc02460.1.g00110.1.sm.mk, Zpz_sc01374.1.g00020.1.am.mk, Zpz_sc00084.1.g00510.1.sm.mkhc, Zpz_sc03370.1.g00010.1.am.mk, Zpz_sc03777.1.g00020.1.sm.mk, Zpz_sc00782.1.g00130.1.am.mk, Zpz_sc03229.1.g00040.1.sm.mkhc, Zpz_sc00897.1.g00210.1.sm.mkhc, Zpz_sc00055.1.g00530.1.sm.mkhc, Zpz_sc00097.1.g00390.1.sm.mkhc, Zpz_sc00950.1.g00020.1.sm.mkhc, Zpz_sc01304.1.g00050.1.am.mk, Zpz_sc02241.1.g00050.1.sm.mkhc, Zpz_sc04686.1.g00030.1.es.mkhc,
Zpz_sc00313.1.g00340.1.am.mk, Zpz_sc00119.1.g00090.1.sm.mk, Zpz_sc01082.1.g00060.1.am.mk, Zpz_sc01893.1.g00140.1.am.mk, Zpz_sc03606.1.g00010.1.sm.mk, Zpz_sc03698.1.g00090.1.sm.mk, Zpz_sc00087.1.g00180.1.sm.mk, Zpz_sc02434.1.g00060.1.sm.mkhc, Zpz_sc00912.1.g00070.1.sm.mkhc, Zpz_sc01154.1.g00080.1.am.mk, Zpz_sc03075.1.g00010.1.am.mk, Zpz_sc00074.1.g00640.1.sm.mk, Zpz_sc02871.1.g00030.1.sm.mk, Zpz_sc00218.1.g00130.1.am.mk, Zpz_sc00034.1.g00170.1.sm.mkhc, Zpz_sc00095.1.g00200.1.sm.mkhc, Zpz_sc02236.1.g00050.1.am.mk, Zpz_sc02830.1.g00050.1.am.mk, Zpz_sc00463.1.g00130.1.am.mk, Zpz_sc03271.1.g00010.1.am.mk, Zpz_sc02525.1.g00050.1.am.mk, Zpz_sc00026.1.g00320.1.sm.mkhc, Zpz_sc01975.1.g00030.1.am.mk, Zpz_sc03405.1.g00020.1.am.mk, Zpz_sc01019.1.g00030.1.sm.mk,
Zpz_sc00907.1.g00220.1.sm.mkhc, Zpz_sc02773.1.g00030.1.am.mk, Zpz_sc00187.1.g00390.1.sm.mkhc, Zpz_sc00328.1.g00130.1.sm.mk, Zpz_sc00979.1.g00210.1.sm.mk, Zpz_sc00546.1.g00290.1.sm.mkhc, Zpz_sc04796.1.g00030.1.sm.mkhc, Zpz_sc00020.1.g00060.1.sm.mkhc, Zpz_sc00694.1.g00070.1.sm.mkhc, Zpz_sc00110.1.g00400.1.am.mkhc, Zpz_sc00471.1.g00010.1.am.mk, Zpz_sc00623.1.g00140.1.sm.mkhc, Zpz_sc01427.1.g00100.1.sm.mk, Zpz_sc00382.1.g00210.1.sm.mk, Zpz_sc02524.1.g00090.1.sm.mkhc, Zpz_sc00116.1.g00160.1.sm.mk, Zpz_sc00042.1.g00320.1.sm.mk, Zpz_sc04573.1.g00020.1.am.mk, Zpz_sc02318.1.g00030.1.sm.mk, Zpz_sc01368.1.g00020.1.am.mk, Zpz_sc00811.1.g00230.1.sm.mkhc, Zpz_sc00619.1.g00040.1.am.mk, Zpz_sc00753.1.g00100.1.am.mk, Zpz_sc03307.1.g00020.1.am.mkhc, Zpz_sc00304.1.g00190.1.sm.mk,
Zpz_sc03692.1.g00050.1.am.mkhc, Zpz_sc00197.1.g00270.1.sm.mk, Zpz_sc03317.1.g00040.1.am.mk, Zpz_sc00363.1.g00150.1.sm.mkhc, Zpz_sc00926.1.g00170.1.am.mk, Zpz_sc00803.1.g00050.1.sm.mk, Zpz_sc02017.1.g00020.1.sm.mkhc, Zpz_sc00008.1.g00350.1.sm.mkhc, Zpz_sc03323.1.g00030.1.sm.mk, Zpz_sc00013.1.g00460.1.sm.mkhc, Zpz_sc02581.1.g00110.1.sm.mk, Zpz_sc00699.1.g00280.1.am.mk, Zpz_sc00156.1.g00140.1.am.mk, Zpz_sc00532.1.g00160.1.sm.mkhc, Zpz_sc00002.1.g00780.1.sm.mkhc, Zpz_sc01582.1.g00060.1.am.mk, Zpz_sc02105.1.g00010.1.am.mk, Zpz_sc00208.1.g00090.1.sm.mkhc, Zpz_sc00774.1.g00230.1.am.mk, Zpz_sc02364.1.g00100.1.am.mk, Zpz_sc01614.1.g00200.1.am.mk, Zpz_sc01089.1.g00180.1.am.mk, Zpz_sc03675.1.g00050.1.sm.mkhc, Zpz_sc01792.1.g00050.1.sm.mk, Zpz_sc00400.1.g00180.1.sm.mkhc,
Zpz_sc00187.1.g00220.1.sm.mkhc, Zpz_sc01805.1.g00020.1.sm.mkhc, Zpz_sc00146.1.g00170.1.am.mk, Zpz_sc01327.1.g00040.1.am.mk, Zpz_sc02042.1.g00090.1.am.mk, Zpz_sc00774.1.g00260.1.sm.mkhc, Zpz_sc03546.1.g00050.1.am.mk, Zpz_sc02689.1.g00030.1.sm.mk, Zpz_sc03595.1.g00020.1.am.mk, Zpz_sc02272.1.g00070.1.am.mk, Zpz_sc00305.1.g00030.1.am.mk, Zpz_sc00268.1.g00330.1.sm.mk, Zpz_sc02446.1.g00180.1.am.mk, Zpz_sc01206.1.g00030.1.sm.mk, Zpz_sc01859.1.g00080.1.sm.mk, Zpz_sc02312.1.g00110.1.am.mk, Zpz_sc01056.1.g00020.1.sm.mk, Zpz_sc01022.1.g00150.1.am.mk, Zpz_sc00381.1.g00040.1.sm.mkhc, Zpz_sc00194.1.g00090.1.sm.mk, Zpz_sc02364.1.g00030.1.am.mk, Zpz_sc01045.1.g00280.1.am.mk, Zpz_sc01207.1.g00020.1.am.mk, Zpz_sc01021.1.g00100.1.sm.mkhc, Zpz_sc01259.1.g00100.1.sm.mkhc,
Zpz_sc04138.1.g00030.1.sm.mk, Zpz_sc01108.1.g00080.1.sm.mk, Zpz_sc00716.1.g00050.1.sm.mkhc, Zpz_sc00689.1.g00110.1.sm.mk, Zpz_sc00157.1.g00270.1.sm.mkhc, Zpz_sc01093.1.g00050.1.sm.mk, Zpz_sc00389.1.g00290.1.am.mk, Zpz_sc02703.1.g00050.1.am.mk, Zpz_sc02361.1.g00030.1.sm.mk, Zpz_sc00812.1.g00030.1.am.mk, Zpz_sc00618.1.g00070.1.am.mk, Zpz_sc00403.1.g00130.1.am.mk, Zpz_sc00210.1.g00280.1.am.mk, Zpz_sc00143.1.g00300.1.sm.mk, Zpz_sc00069.1.g00030.1.am.mk, Zpz_sc00149.1.g00570.1.sm.mkhc, Zpz_sc01236.1.g00070.1.am.mkhc, Zpz_sc01980.1.g00020.1.am.mk, Zpz_sc00122.1.g00190.1.am.mk, Zpz_sc03243.1.g00040.1.sm.mkhc, Zpz_sc01489.1.g00140.1.am.mk, Zpz_sc03387.1.g00010.1.am.mk, Zpz_sc02400.1.g00120.1.sm.mk, Zpz_sc02478.1.g00030.1.es.mkhc, Zpz_sc01413.1.g00040.1.sm.mkhc,
Zpz_sc02189.1.g00070.1.sm.mkhc, Zpz_sc01802.1.g00050.1.am.mk, Zpz_sc00651.1.g00130.1.am.mk, Zpz_sc02298.1.g00080.1.am.mk, Zpz_sc00046.1.g00210.1.am.mk, Zpz_sc01045.1.g00170.1.am.mk, Zpz_sc00990.1.g00070.1.sm.mk, Zpz_sc00235.1.g00210.1.sm.mkhc, Zpz_sc00103.1.g00090.1.am.mk, Zpz_sc04970.1.g00020.1.am.mkhc, Zpz_sc03018.1.g00160.1.am.mk, Zpz_sc00065.1.g00050.1.am.mk, Zpz_sc02572.1.g00070.1.am.mk, Zpz_sc00937.1.g00060.1.es.mkhc, Zpz_sc01948.1.g00040.1.sm.mk, Zpz_sc02679.1.g00020.1.am.mk, Zpz_sc01328.1.g00060.1.sm.mk, Zpz_sc02674.1.g00020.1.sm.mk, Zpz_sc00591.1.g00170.1.sm.mkhc, Zpz_sc09020.1.g00010.1.am.mk, Zpz_sc00141.1.g00230.1.am.mk, Zpz_sc01248.1.g00130.1.sm.mk, Zpz_sc01552.1.g00050.1.sm.mk, Zpz_sc00173.1.g00130.1.sm.mk, Zpz_sc02895.1.g00020.1.sm.mkhc,
Zpz_sc00466.1.g00080.1.sm.mkhc, Zpz_sc01559.1.g00030.1.sm.mkhc, Zpz_sc01369.1.g00160.1.sm.mkhc, Zpz_sc02115.1.g00060.1.sm.mk, Zpz_sc02709.1.g00060.1.am.mk, Zpz_sc02307.1.g00180.1.sm.mk, Zpz_sc00368.1.g00220.1.am.mk, Zpz_sc01978.1.g00010.1.am.mk, Zpz_sc01089.1.g00070.1.sm.mkhc, Zpz_sc02666.1.g00050.1.am.mk, Zpz_sc01331.1.g00170.1.am.mk, Zpz_sc00259.1.g00400.1.am.mk, Zpz_sc00738.1.g00030.1.am.mk, Zpz_sc00703.1.g00300.1.sm.mk, Zpz_sc00569.1.g00170.1.am.mk, Zpz_sc00125.1.g00280.1.am.mkhc, Zpz_sc00235.1.g00360.1.sm.mk, Zpz_sc00072.1.g00220.1.sm.mkhc, Zpz_sc00595.1.g00150.1.sm.mkhc, Zpz_sc00842.1.g00060.1.am.mkhc, Zpz_sc01479.1.g00200.1.am.mk, Zpz_sc00117.1.g00330.1.am.mk, Zpz_sc00509.1.g00030.1.sm.mk, Zpz_sc01517.1.g00080.1.am.mk, Zpz_sc00057.1.g00220.1.sm.mkhc,
Zpz_sc00110.1.g00390.1.am.mk, Zpz_sc00253.1.g00420.1.am.mkhc, Zpz_sc02638.1.g00030.1.am.mk, Zpz_sc00336.1.g00060.1.am.mk, Zpz_sc00593.1.g00100.1.am.mk, Zpz_sc06456.1.g00010.1.am.mk, Zpz_sc01103.1.g00110.1.sm.mkhc, Zpz_sc00612.1.g00050.1.sm.mk, Zpz_sc04431.1.g00010.1.sm.mkhc, Zpz_sc00126.1.g00260.1.sm.mk, Zpz_sc01907.1.g00020.1.sm.mk, Zpz_sc00491.1.g00120.1.am.mk, Zpz_sc00680.1.g00100.1.am.mk, Zpz_sc05056.1.g00030.1.am.mkhc, Zpz_sc01360.1.g00100.1.am.mk, Zpz_sc00581.1.g00120.1.sm.mkhc, Zpz_sc04046.1.g00040.1.sm.mkhc, Zpz_sc01215.1.g00090.1.am.mk, Zpz_sc00787.1.g00030.1.sm.mk, Zpz_sc01799.1.g00080.1.am.mk, Zpz_sc00115.1.g00030.1.sm.mkhc, Zpz_sc00389.1.g00380.1.am.mkhc, Zpz_sc00411.1.g00230.1.sm.mkhc, Zpz_sc00309.1.g00040.1.am.mk, Zpz_sc00187.1.g00690.1.sm.mk,
Zpz_sc00056.1.g00150.1.am.mk, Zpz_sc00316.1.g00220.1.am.mk, Zpz_sc02092.1.g00050.1.am.mkhc, Zpz_sc00405.1.g00230.1.am.mk, Zpz_sc00311.1.g00310.1.am.mk, Zpz_sc01681.1.g00140.1.am.mkhc, Zpz_sc00004.1.g00970.1.sm.mk, Zpz_sc00849.1.g00120.1.sm.mkhc, Zpz_sc00079.1.g00490.1.sm.mkhc, Zpz_sc00354.1.g00020.1.am.mk, Zpz_sc02493.1.g00030.1.am.mk, Zpz_sc00894.1.g00080.1.sm.mkhc, Zpz_sc00416.1.g00100.1.sm.mkhc, Zpz_sc00480.1.g00270.1.sm.mkhc, Zpz_sc00440.1.g00200.1.sm.mkhc, Zpz_sc02005.1.g00020.1.am.mk, Zpz_sc00870.1.g00150.1.sm.mk, Zpz_sc00213.1.g00010.1.am.mkhc, Zpz_sc03047.1.g00050.1.am.mkhc, Zpz_sc04903.1.g00040.1.sm.mkhc, Zpz_sc01541.1.g00060.1.am.mk, Zpz_sc00021.1.g00020.1.am.mk, Zpz_sc01310.1.g00150.1.sm.mk, Zpz_sc07121.1.g00010.1.sm.mk, Zpz_sc00999.1.g00170.1.am.mkhc,
Zpz_sc00744.1.g00100.1.am.mk, Zpz_sc00087.1.g00150.1.am.mk, Zpz_sc00772.1.g00270.1.am.mkhc, Zpz_sc00529.1.g00090.1.sm.mkhc, Zpz_sc00071.1.g00190.1.am.mk, Zpz_sc00375.1.g00450.1.sm.mk, Zpz_sc00800.1.g00090.1.am.mkhc, Zpz_sc00261.1.g00340.1.am.mk, Zpz_sc01354.1.g00140.1.sm.mk, Zpz_sc00034.1.g00300.1.am.mk, Zpz_sc03261.1.g00020.1.am.mk, Zpz_sc00206.1.g00520.1.am.mkhc, Zpz_sc00511.1.g00300.1.sm.mk, Zpz_sc00433.1.g00070.1.am.mk, Zpz_sc00045.1.g00160.1.am.mk, Zpz_sc00008.1.g00020.1.sm.mkhc, Zpz_sc05249.1.g00040.1.sm.mkhc, Zpz_sc01685.1.g00050.1.am.mk, Zpz_sc00261.1.g00290.1.am.mk, Zpz_sc00072.1.g00010.1.am.mk, Zpz_sc00335.1.g00160.1.am.mk, Zpz_sc01715.1.g00040.1.am.mk, Zpz_sc01831.1.g00080.1.sm.mk, Zpz_sc04832.1.g00010.1.sm.mkhc, Zpz_sc03132.1.g00020.1.sm.mkhc,
Zpz_sc00979.1.g00140.1.am.mk, Zpz_sc00636.1.g00180.1.am.mkhc, Zpz_sc01028.1.g00100.1.sm.mkhc, Zpz_sc01081.1.g00180.1.am.mkhc, Zpz_sc01434.1.g00010.1.am.mk, Zpz_sc03450.1.g00070.1.am.mk, Zpz_sc01153.1.g00040.1.sm.mkhc, Zpz_sc04359.1.g00020.1.am.mk, Zpz_sc05768.1.g00030.1.am.mk, Zpz_sc00532.1.g00170.1.am.mk, Zpz_sc00003.1.g01530.1.am.mk, Zpz_sc02057.1.g00040.1.sm.mk, Zpz_sc00115.1.g00140.1.sm.mk, Zpz_sc02983.1.g00080.1.sm.mkhc, Zpz_sc09007.1.g00010.1.am.mk, Zpz_sc00045.1.g00670.1.am.mk, Zpz_sc00163.1.g00110.1.am.mk, Zpz_sc00210.1.g00030.1.sm.mk, Zpz_sc00210.1.g00290.1.am.mk, Zpz_sc00981.1.g00130.1.am.mk, Zpz_sc01653.1.g00020.1.am.mk, Zpz_sc04264.1.g00020.1.sm.mkhc, Zpz_sc03601.1.g00020.1.sm.mkhc, Zpz_sc00215.1.g00120.1.am.mk, Zpz_sc00015.1.g00590.1.sm.mkhc,
Zpz_sc01346.1.g00150.1.sm.mkhc, Zpz_sc00555.1.g00200.1.sm.mkhc, Zpz_sc00295.1.g00060.1.sm.mk, Zpz_sc01144.1.g00060.1.sm.mk, Zpz_sc00385.1.g00470.1.am.mk, Zpz_sc00464.1.g00110.1.sm.mkhc, Zpz_sc00550.1.g00190.1.sm.mk, Zpz_sc00111.1.g00390.1.sm.mkhc, Zpz_sc00579.1.g00060.1.am.mk, Zpz_sc02419.1.g00010.1.am.mk, Zpz_sc02076.1.g00050.1.am.mk, Zpz_sc01101.1.g00190.1.sm.mk, Zpz_sc02695.1.g00020.1.am.mk, Zpz_sc01132.1.g00130.1.sm.mkhc, Zpz_sc01779.1.g00130.1.sm.mk, Zpz_sc00844.1.g00170.1.sm.mkhc, Zpz_sc00055.1.g00520.1.sm.mkhc, Zpz_sc05696.1.g00010.1.am.mk, Zpz_sc00687.1.g00060.1.sm.mkhc, Zpz_sc01541.1.g00080.1.sm.mkhc, Zpz_sc03578.1.g00030.1.sm.mk, Zpz_sc01509.1.g00080.1.sm.mk, Zpz_sc02736.1.g00050.1.am.mk, Zpz_sc00917.1.g00040.1.sm.mk, Zpz_sc02277.1.g00020.1.am.mkhc,
Zpz_sc00425.1.g00040.1.sm.mk, Zpz_sc00272.1.g00120.1.sm.mk, Zpz_sc00609.1.g00290.1.am.mk, Zpz_sc01808.1.g00150.1.am.mkhc, Zpz_sc00002.1.g01660.1.am.mk, Zpz_sc00638.1.g00030.1.am.mk, Zpz_sc01196.1.g00200.1.sm.mk, Zpz_sc03286.1.g00020.1.am.mk, Zpz_sc03264.1.g00050.1.sm.mkhc, Zpz_sc02174.1.g00120.1.sm.mk, Zpz_sc00406.1.g00190.1.am.mkhc, Zpz_sc00316.1.g00370.1.sm.mk, Zpz_sc00513.1.g00180.1.sm.mk, Zpz_sc00373.1.g00310.1.sm.mkhc, Zpz_sc00086.1.g00490.1.sm.mkhc, Zpz_sc01821.1.g00180.1.am.mk, Zpz_sc00127.1.g00150.1.am.mkhc, Zpz_sc00890.1.g00150.1.am.mkhc, Zpz_sc00050.1.g00980.1.am.mk, Zpz_sc00137.1.g00240.1.am.mk, Zpz_sc01829.1.g00140.1.sm.mkhc, Zpz_sc00472.1.g00240.1.sm.mkhc, Zpz_sc01444.1.g00040.1.sm.mk, Zpz_sc01815.1.g00100.1.sm.mkhc, Zpz_sc00167.1.g00140.1.sm.mkhc,
Zpz_sc01282.1.g00080.1.sm.mk, Zpz_sc04370.1.g00030.1.sm.mkhc, Zpz_sc01592.1.g00070.1.am.mk, Zpz_sc01145.1.g00130.1.sm.mkhc, Zpz_sc01807.1.g00020.1.am.mk, Zpz_sc02651.1.g00020.1.am.mkhc, Zpz_sc00097.1.g00290.1.sm.mkhc, Zpz_sc01315.1.g00020.1.sm.mkhc, Zpz_sc02430.1.g00090.1.am.mk, Zpz_sc00021.1.g00260.1.am.mkhc, Zpz_sc02053.1.g00010.1.sm.mk, Zpz_sc00121.1.g00550.1.es.mkhc, Zpz_sc00565.1.g00320.1.am.mk, Zpz_sc04363.1.g00050.1.am.mk, Zpz_sc00171.1.g00600.1.sm.mkhc, Zpz_sc00346.1.g00320.1.am.mk, Zpz_sc00950.1.g00060.1.sm.mkhc, Zpz_sc00650.1.g00090.1.sm.mkhc, Zpz_sc00622.1.g00080.1.am.mk, Zpz_sc00161.1.g00550.1.am.mk, Zpz_sc01642.1.g00140.1.sm.mk, Zpz_sc02092.1.g00160.1.am.mk, Zpz_sc00003.1.g00150.1.sm.mkhc, Zpz_sc01357.1.g00210.1.am.mk, Zpz_sc02832.1.g00010.1.am.mk,
Zpz_sc00401.1.g00020.1.sm.mk, Zpz_sc01682.1.g00130.1.am.mk, Zpz_sc03151.1.g00020.1.sm.mkhc, Zpz_sc01895.1.g00050.1.sm.mkhc, Zpz_sc00055.1.g00730.1.sm.mk, Zpz_sc04168.1.g00030.1.am.mk, Zpz_sc00466.1.g00130.1.sm.mk, Zpz_sc01245.1.g00050.1.sm.mk, Zpz_sc04235.1.g00010.1.am.mk, Zpz_sc00771.1.g00020.1.am.mk, Zpz_sc00890.1.g00060.1.am.mk, Zpz_sc02829.1.g00100.1.am.mk, Zpz_sc00495.1.g00290.1.am.mk, Zpz_sc00123.1.g00050.1.sm.mk, Zpz_sc00892.1.g00140.1.es.mkhc, Zpz_sc00050.1.g00160.1.am.mk, Zpz_sc00292.1.g00240.1.am.mk, Zpz_sc00591.1.g00270.1.sm.mkhc, Zpz_sc00041.1.g00440.1.sm.mkhc, Zpz_sc00583.1.g00010.1.am.mk, Zpz_sc00065.1.g00250.1.am.mk, Zpz_sc01180.1.g00110.1.am.mk, Zpz_sc03712.1.g00020.1.am.mk, Zpz_sc01628.1.g00020.1.am.mk, Zpz_sc04410.1.g00050.1.am.mk,
Zpz_sc00398.1.g00190.1.sm.mk, Zpz_sc00104.1.g00080.1.sm.mk, Zpz_sc05672.1.g00030.1.am.mk, Zpz_sc00272.1.g00050.1.am.mk, Zpz_sc00137.1.g00170.1.am.mk, Zpz_sc02293.1.g00010.1.sm.mk, Zpz_sc01422.1.g00160.1.sm.mkhc, Zpz_sc02977.1.g00020.1.sm.mkhc, Zpz_sc03611.1.g00010.1.am.mk, Zpz_sc04403.1.g00040.1.am.mk, Zpz_sc03836.1.g00050.1.am.mk, Zpz_sc00084.1.g00280.1.am.mk, Zpz_sc00880.1.g00010.1.am.mk, Zpz_sc00040.1.g00420.1.sm.mkhc, Zpz_sc03399.1.g00070.1.am.mk, Zpz_sc00142.1.g00280.1.sm.mkhc, Zpz_sc02583.1.g00020.1.sm.mk, Zpz_sc01671.1.g00080.1.am.mk, Zpz_sc03074.1.g00030.1.sm.mk, Zpz_sc02567.1.g00070.1.sm.mkhc, Zpz_sc00551.1.g00140.1.am.mk, Zpz_sc00148.1.g00050.1.sm.mkhc, Zpz_sc00867.1.g00210.1.sm.mkhc, Zpz_sc03054.1.g00030.1.sm.mk, Zpz_sc00591.1.g00070.1.am.mk,
Zpz_sc00023.1.g00130.1.am.mkhc, Zpz_sc00012.1.g00860.1.am.mk, Zpz_sc03425.1.g00100.1.am.mk, Zpz_sc00580.1.g00240.1.am.mk, Zpz_sc00158.1.g00420.1.sm.mk, Zpz_sc04391.1.g00020.1.am.mkhc, Zpz_sc00661.1.g00050.1.sm.mk, Zpz_sc01182.1.g00180.1.am.mk, Zpz_sc00811.1.g00350.1.sm.mkhc, Zpz_sc00050.1.g00510.1.am.mk, Zpz_sc00002.1.g01400.1.sm.mkhc, Zpz_sc00523.1.g00280.1.sm.mk, Zpz_sc05098.1.g00030.1.am.mk, Zpz_sc02836.1.g00050.1.sm.mkhc, Zpz_sc01455.1.g00130.1.sm.mkhc, Zpz_sc01201.1.g00090.1.am.mk, Zpz_sc03733.1.g00030.1.sm.mk, Zpz_sc00339.1.g00060.1.am.mkhc, Zpz_sc00879.1.g00020.1.am.mk, Zpz_sc01241.1.g00240.1.sm.mkhc, Zpz_sc00675.1.g00020.1.am.mk, Zpz_sc00067.1.g00330.1.am.mk, Zpz_sc01807.1.g00030.1.am.mk, Zpz_sc00015.1.g00760.1.am.mk, Zpz_sc02405.1.g00070.1.sm.mkhc,
Zpz_sc03472.1.g00030.1.am.mk, Zpz_sc01820.1.g00070.1.sm.mk, Zpz_sc00370.1.g00350.1.am.mk, Zpz_sc02946.1.g00070.1.am.mk, Zpz_sc03028.1.g00080.1.am.mkhc, Zpz_sc03577.1.g00030.1.am.mk, Zpz_sc00406.1.g00430.1.sm.mkhc, Zpz_sc01510.1.g00040.1.sm.mk, Zpz_sc00282.1.g00350.1.am.mk, Zpz_sc00257.1.g00150.1.sm.mkhc, Zpz_sc02133.1.g00120.1.am.mk, Zpz_sc03168.1.g00020.1.am.mk, Zpz_sc02039.1.g00030.1.am.mk, Zpz_sc00001.1.g01310.1.am.mk, Zpz_sc00175.1.g00450.1.am.mk, Zpz_sc03736.1.g00020.1.am.mk, Zpz_sc00434.1.g00060.1.sm.mkhc, Zpz_sc00174.1.g00620.1.sm.mkhc, Zpz_sc01619.1.g00110.1.sm.mkhc, Zpz_sc02328.1.g00010.1.am.mk, Zpz_sc00242.1.g00370.1.am.mk, Zpz_sc02896.1.g00050.1.sm.mk, Zpz_sc00174.1.g00140.1.am.mk, Zpz_sc01089.1.g00020.1.am.mk, Zpz_sc00417.1.g00160.1.sm.mkhc,
Zpz_sc00124.1.g00500.1.sm.mk, Zpz_sc01487.1.g00060.1.am.mk, Zpz_sc03777.1.g00050.1.am.mk, Zpz_sc00936.1.g00080.1.am.mkhc, Zpz_sc01394.1.g00070.1.sm.mkhc, Zpz_sc01360.1.g00110.1.am.mk, Zpz_sc01660.1.g00050.1.am.mk, Zpz_sc00915.1.g00150.1.sm.mk, Zpz_sc01194.1.g00090.1.am.mk, Zpz_sc05756.1.g00020.1.am.mkhc, Zpz_sc00950.1.g00050.1.am.mk, Zpz_sc00109.1.g00650.1.am.mkhc, Zpz_sc02865.1.g00110.1.am.mk, Zpz_sc08481.1.g00010.1.am.mk, Zpz_sc00323.1.g00030.1.am.mk, Zpz_sc02128.1.g00070.1.am.mk, Zpz_sc00058.1.g00500.1.am.mkhc, Zpz_sc03858.1.g00040.1.sm.mk, Zpz_sc01525.1.g00090.1.am.mk, Zpz_sc03282.1.g00070.1.sm.mkhc, Zpz_sc04387.1.g00040.1.am.mk, Zpz_sc00895.1.g00030.1.am.mk, Zpz_sc01752.1.g00130.1.am.mk, Zpz_sc02934.1.g00030.1.sm.mk, Zpz_sc01329.1.g00080.1.am.mkhc,
Zpz_sc00434.1.g00320.1.am.mk, Zpz_sc00053.1.g00260.1.am.mk, Zpz_sc01493.1.g00040.1.am.mk, Zpz_sc01822.1.g00050.1.am.mk, Zpz_sc00407.1.g00150.1.am.mk, Zpz_sc00017.1.g01430.1.sm.mkhc, Zpz_sc01994.1.g00050.1.am.mk, Zpz_sc03377.1.g00010.1.sm.mkhc, Zpz_sc00048.1.g00710.1.am.mk, Zpz_sc01290.1.g00050.1.sm.mkhc, Zpz_sc00093.1.g00130.1.sm.mk, Zpz_sc00767.1.g00120.1.am.mk, Zpz_sc04642.1.g00010.1.am.mk, Zpz_sc02253.1.g00040.1.am.mk, Zpz_sc00356.1.g00100.1.am.mk, Zpz_sc03864.1.g00020.1.am.mk, Zpz_sc00811.1.g00330.1.am.mkhc, Zpz_sc02659.1.g00010.1.sm.mkhc, Zpz_sc00961.1.g00010.1.am.mk, Zpz_sc00055.1.g00140.1.am.mk, Zpz_sc06934.1.g00010.1.am.mk, Zpz_sc03777.1.g00060.1.am.mk, Zpz_sc02655.1.g00080.1.sm.mkhc, Zpz_sc03006.1.g00050.1.am.mk, Zpz_sc02088.1.g00010.1.sm.mk,
Zpz_sc00995.1.g00030.1.sm.mk, Zpz_sc02333.1.g00070.1.sm.mk, Zpz_sc00258.1.g00320.1.am.mk, Zpz_sc00937.1.g00180.1.sm.mkhc, Zpz_sc00120.1.g00640.1.am.mkhc, Zpz_sc01884.1.g00140.1.sm.mkhc, Zpz_sc00865.1.g00010.1.am.mk, Zpz_sc00022.1.g00660.1.am.mkhc, Zpz_sc01256.1.g00020.1.sm.mk, Zpz_sc00161.1.g00060.1.am.mk, Zpz_sc04575.1.g00020.1.am.mk, Zpz_sc00360.1.g00360.1.sm.mk, Zpz_sc00803.1.g00170.1.am.mk, Zpz_sc00001.1.g02570.1.sm.mkhc, Zpz_sc01040.1.g00020.1.am.mk, Zpz_sc01189.1.g00210.1.am.mk, Zpz_sc01378.1.g00080.1.am.mk, Zpz_sc00050.1.g01010.1.am.mk, Zpz_sc01801.1.g00040.1.sm.mkhc, Zpz_sc04187.1.g00020.1.sm.mk, Zpz_sc03262.1.g00050.1.sm.mkhc, Zpz_sc03280.1.g00070.1.sm.mk, Zpz_sc06541.1.g00010.1.am.mk, Zpz_sc01690.1.g00050.1.am.mkhc, Zpz_sc01008.1.g00050.1.am.mk
